# Protein homeostasis > autophagy > phagophore expansion > ATG8/12-activating E1 protein (ATG7)

Organism: Helianthus annuus
Source: MapMan bin assignment (PLAZA 5.0)

Genes assigned to this bin (2):
- HanXRQChr05g0156521
- HanXRQChr13g0397371

Identifier: 19.3.3.2
Parent bin: Protein homeostasis > autophagy > phagophore expansion
